Organism: Bacteroides pyogenes. Proteins placed by automatic annotation (unreviewed entries).

Sub-pathway: pyridoxine 5'-phosphate from D-erythrose 4-phosphate
Step 2 of 5: 4-phosphoerythronate dehydrogenase (EC 1.1.1.290). Genes: pdxB (FNJ60_01555, A0A5D3EK69)
  4-phospho-D-erythronate + NAD(+) = (R)-3-hydroxy-2-oxo-4-phosphooxybutanoate + NADH + H(+) [RHEA:18829]
Step 3 of 5: phosphoserine transaminase (EC 2.6.1.52). Genes: serC (FNJ60_08850, A0A5D3EP64)
  O-phospho-L-serine + 2-oxoglutarate = 3-phosphooxypyruvate + L-glutamate [RHEA:14329]
  4-(phosphooxy)-L-threonine + 2-oxoglutarate = (R)-3-hydroxy-2-oxo-4-phosphooxybutanoate + L-glutamate [RHEA:16573]
Step 5 of 5: pyridoxine 5'-phosphate synthase (EC 2.6.99.2). Genes: pdxJ (FNJ60_10780, A0A5D3EKP7)
  3-amino-2-oxopropyl phosphate + 1-deoxy-D-xylulose 5-phosphate = pyridoxine 5'-phosphate + phosphate + 2 H2O + H(+) [RHEA:15265]

Pathway: pyridoxine 5'-phosphate biosynthesis (cofactor biosynthesis) in Bacteroides pyogenes.
